Trehalose biosynthesis in Streptomyces chartreusis

Class: Glycan biosynthesis. Proteins placed by automatic annotation (unreviewed entries).

Member: trehalose-phosphatase (EC 3.1.3.12). Genes: otsB (HUT05_26860, A0A7H8TB34)
  alpha,alpha-trehalose 6-phosphate + H2O = alpha,alpha-trehalose + phosphate [RHEA:23420]
Other members. Genes: treZ (HUT05_11530, A0A7H8T341)
